UMP biosynthesis via de novo pathway in Batrachochytrium dendrobatidis JAM81

Class: Pyrimidine metabolism. Proteins placed by automatic annotation (unreviewed entries).

Sub-pathway: (S)-dihydroorotate from bicarbonate
Step 2 of 3: aspartate carbamoyltransferase (EC 2.1.3.2); carbamoyl-phosphate synthase (glutamine-hydrolyzing) (EC 6.3.5.5); carbamoyl-phosphate synthase (ammonia) (EC 6.3.4.16); glutaminase (EC 3.5.1.2). Genes: BATDEDRAFT_29998 (F4P3M9)
  carbamoyl phosphate + L-aspartate = N-carbamoyl-L-aspartate + phosphate + H(+) [RHEA:20013]
  hydrogencarbonate + L-glutamine + 2 ATP + H2O = carbamoyl phosphate + L-glutamate + 2 ADP + phosphate + 2 H(+) [RHEA:18633]
  hydrogencarbonate + NH4(+) + 2 ATP = carbamoyl phosphate + 2 ADP + phosphate + 2 H(+) [RHEA:18029]
  L-glutamine + H2O = L-glutamate + NH4(+) [RHEA:15889]

Sub-pathway: orotate from (S)-dihydroorotate (quinone route)
Step 1 of 1: dihydroorotate dehydrogenase (quinone) (EC 1.3.5.2). Genes: BATDEDRAFT_84444 (F4NRB1)
  (S)-dihydroorotate + a quinone = orotate + a quinol [RHEA:30187]

Sub-pathway: UMP from orotate
Step 2 of 2: orotidine-5'-phosphate decarboxylase (EC 4.1.1.23). Genes: BATDEDRAFT_88516 (F4P383)
  orotidine 5'-phosphate + H(+) = UMP + CO2 [RHEA:11596]

Not placed at a step:
Other members. Genes: BATDEDRAFT_84483 (F4NRP4), BATDEDRAFT_87985 (F4P1J6)
